A KEGG organism pathway
Organism: Pirellula sp. SH-Sr6A (Prokaryotes > Bacteria > Planctomycetota > Pirellula)
Projected from a reference pathway through KEGG orthologs, so not all of it need apply to this organism.

Reaction sequence 1
(1) L-Glutamyl-tRNA(Glu) => (S)-4-Amino-5-oxopentanoate. L-Glutamyl-tRNA(Glu) + NADPH + H+ <=> (S)-4-Amino-5-oxopentanoate + tRNA(Glu) + NADP+ (R04109, EC 1.2.1.70). Catalysed by glutamyl-tRNA reductase: hemA (VN12_00275).
(2) (S)-4-Amino-5-oxopentanoate => 5-Aminolevulinate. 5-Aminolevulinate <=> (S)-4-Amino-5-oxopentanoate (R02272, EC 5.4.3.8). Catalysed by glutamate-1-semialdehyde 2,1-aminomutase: kat (VN12_04510), hemL (VN12_10685).
(3) 5-Aminolevulinate => Porphobilinogen. 2 5-Aminolevulinate <=> Porphobilinogen + 2 H2O (R00036, EC 4.2.1.24). Catalysed by porphobilinogen synthase: hemB_1 (VN12_03725), hemB_2 (VN12_24640).
(4) Porphobilinogen => Hydroxymethylbilane. 4 Porphobilinogen + H2O <=> Hydroxymethylbilane + 4 Ammonia (R00084, EC 2.5.1.61). Catalysed by hydroxymethylbilane synthase: hemC (VN12_21650).
(5) Hydroxymethylbilane => Uroporphyrinogen III. Hydroxymethylbilane <=> Uroporphyrinogen III + H2O (R03165, EC 4.2.1.75). Catalysed by uroporphyrinogen III methyltransferase / synthase: nasF (VN12_12730).
(6) Uroporphyrinogen III => Coproporphyrinogen III. Uroporphyrinogen III <=> Coproporphyrinogen III + 4 CO2 (R03197, EC 4.1.1.37). Catalysed by uroporphyrinogen decarboxylase: hemE (VN12_11410).
(7) Coproporphyrinogen III => Coproporphyrin III. Coproporphyrinogen III + 3 Oxygen <=> Coproporphyrin III + 3 Hydrogen peroxide (R04178, EC 1.3.3.15). Catalysed by protoporphyrinogen/coproporphyrinogen III oxidase: hemY (VN12_03710).
(8) Coproporphyrin III => Fe-coproporphyrin III. Fe-coproporphyrin III + 2 H+ <=> Coproporphyrin III + Fe2+ (R11329, EC 4.99.1.9). Catalysed by protoporphyrin/coproporphyrin ferrochelatase: hemH (VN12_02650).
(9) Fe-coproporphyrin III => Heme. Fe-coproporphyrin III + 2 Hydrogen peroxide <=> Heme + 2 CO2 + 4 H2O (R11522, EC 1.3.98.5). Catalysed by hydrogen peroxide-dependent heme synthase: VN12_21815.

Reaction sequence 2 (genes listed for only part of it)
(1) L-Glutamate => L-Glutamyl-tRNA(Glu). tRNA(Glu) + L-Glutamate + ATP <=> L-Glutamyl-tRNA(Glu) + Diphosphate + AMP (R05578, EC 6.1.1.17). Catalysed by glutamyl-tRNA synthetase: gltX (VN12_13570), gltX1 (VN12_20995).
(2) L-Glutamyl-tRNA(Glu) => (S)-4-Amino-5-oxopentanoate. Reaction R04109 (hemA), as in step 1 of reaction sequence 1.
(3) (S)-4-Amino-5-oxopentanoate => 5-Aminolevulinate. Reaction R02272 (kat, hemL), as in step 2 of reaction sequence 1.
(4) 5-Aminolevulinate => Porphobilinogen. Reaction R00036 (hemB_1, hemB_2), as in step 3 of reaction sequence 1.
(5) Porphobilinogen => Hydroxymethylbilane. Reaction R00084 (hemC), as in step 4 of reaction sequence 1.
(6) Hydroxymethylbilane => Uroporphyrinogen III. Reaction R03165 (nasF), as in step 5 of reaction sequence 1.
(7) Uroporphyrinogen III => Coproporphyrinogen III. Reaction R03197 (hemE), as in step 6 of reaction sequence 1.
(8) Coproporphyrinogen III => Protoporphyrinogen IX. Reaction R03220 or R06895. No gene is listed for this step.
(9) Protoporphyrinogen IX => Protoporphyrin. Protoporphyrinogen IX + 3 Oxygen <=> Protoporphyrin + 3 Hydrogen peroxide (R03222, EC 1.3.3.4). Catalysed by protoporphyrinogen/coproporphyrinogen III oxidase: hemY.
(10) Protoporphyrin => Heme. Protoporphyrin + Fe2+ <=> Heme + 2 H+ (R00310, EC 4.98.1.1). Catalysed by protoporphyrin/coproporphyrin ferrochelatase: hemH.

Further reactions
  Uroporphyrinogen III => Precorrin 2. 2 S-Adenosyl-L-methionine + Uroporphyrinogen III <=> 2 S-Adenosyl-L-homocysteine + Precorrin 2 (R03194, EC 2.1.1.107). Catalysed by uroporphyrinogen III methyltransferase / synthase: nasF.
  Sirohydrochlorin => Cobalt-sirohydrochlorin. Sirohydrochlorin + Cobalt ion <=> Cobalt-sirohydrochlorin + 2 H+ (R05807, EC 4.99.1.3). Catalysed by sirohydrochlorin cobaltochelatase: cbiX (VN12_19855).
  Cobalt-dihydro-precorrin 6 => Cobalt-precorrin 7. Cobalt-dihydro-precorrin 6 + S-Adenosyl-L-methionine <=> Cobalt-precorrin 7 + S-Adenosyl-L-homocysteine + CO2 (R07774, EC 2.1.1.196). Catalysed by precorrin-6B C5,15-methyltransferase / cobalt-precorrin-6B C5,C15-methyltransferase: cobL (VN12_14845).
  Cobalt-precorrin 7 => Cobalt-precorrin 8. Cobalt-precorrin 7 + S-Adenosyl-L-methionine <=> Cobalt-precorrin 8 + S-Adenosyl-L-homocysteine (R07775, EC 2.1.1.289). Catalysed by precorrin-6B C5,15-methyltransferase / cobalt-precorrin-6B C5,C15-methyltransferase: cobL.
  Precorrin 6Y => Precorrin 8X. 2 S-Adenosyl-L-methionine + Precorrin 6Y <=> 2 S-Adenosyl-L-homocysteine + Precorrin 8X + CO2 (R05149, EC 2.1.1.132). Catalysed by precorrin-6B C5,15-methyltransferase / cobalt-precorrin-6B C5,C15-methyltransferase: cobL.
  Hydrogenobyrinate a,c diamide => Cob(II)yrinate a,c diamide. Hydrogenobyrinate a,c diamide + Cobalt ion + ATP + H2O <=> Cob(II)yrinate a,c diamide + Orthophosphate + ADP + H+ (R05227, EC 6.6.1.2). Catalysed by cobaltochelatase CobN: cobN (VN12_12560).
  Cob(II)yrinate a,c diamide => Adenosyl cobyrinate a,c diamide. 2 ATP + 2 Cob(II)yrinate a,c diamide + [Reduced NADPH---hemoprotein reductase] <=> 2 Triphosphate + 2 Adenosyl cobyrinate a,c diamide + [Oxidized NADPH---hemoprotein reductase] (R12184, EC 2.5.1.17). Catalysed by cob(I)alamin adenosyltransferase: yvqK (VN12_01560).
  Dimethylbenzimidazole => N1-(5-Phospho-alpha-D-ribosyl)-5,6-dimethylbenzimidazole. Nicotinate D-ribonucleotide + Dimethylbenzimidazole <=> Nicotinate + N1-(5-Phospho-alpha-D-ribosyl)-5,6-dimethylbenzimidazole + H+ (R04148, EC 2.4.2.21). Catalysed by nicotinate-nucleotide--dimethylbenzimidazole phosphoribosyltransferase: cobT (VN12_17260).
  Cob(I)yrinate a,c diamide => Adenosyl cobyrinate a,c diamide. Cob(I)yrinate a,c diamide + ATP <=> Adenosyl cobyrinate a,c diamide + Triphosphate (R05220, EC 2.5.1.17). Catalysed by cob(I)alamin adenosyltransferase: yvqK.
  Uroporphyrinogen I => Coproporphyrinogen I. Uroporphyrinogen I <=> Coproporphyrinogen I + 4 CO2 (R04972, EC 4.1.1.37). Catalysed by uroporphyrinogen decarboxylase: hemE.
  Protoporphyrin => Magnesium protoporphyrin. ATP + Protoporphyrin + Magnesium cation + H2O <=> ADP + Orthophosphate + Magnesium protoporphyrin + 2 H+ (R03877, EC 6.6.1.1). Catalysed by magnesium chelatase subunit I: VN12_11305.
  Fe2+ => Fe3+. Oxygen + 4 Fe2+ + 4 H+ <=> 4 Fe3+ + 2 H2O (R00078, EC 1.16.3.1). Catalysed by bacterioferritin: VN12_17565.
  Heme => Heme O. Heme + H2O + trans,trans-Farnesyl diphosphate <=> Heme O + Diphosphate (R07411, EC 2.5.1.141). Catalysed by heme o synthase: ctaB (VN12_12125).
  Heme O => Heme A. Heme O + H2O + 2 Acceptor <=> Heme A + 2 Reduced acceptor (R07412, EC 1.17.99.9). Catalysed by heme a synthase: ctaA (VN12_12130).
  Cob(I)alamin => Cobamide coenzyme. ATP + Cob(I)alamin <=> Triphosphate + Cobamide coenzyme (R01492, EC 2.5.1.17). Catalysed by cob(I)alamin adenosyltransferase: yvqK.
  Cobinamide => Adenosyl cobinamide. ATP + Cobinamide <=> Triphosphate + Adenosyl cobinamide (R07268, EC 2.5.1.17). Catalysed by cob(I)alamin adenosyltransferase: yvqK.

The pathway described above: Porphyrin metabolism - Pirellula sp. SH-Sr6A
KEGG pathway pir00860
Class: Metabolism > Metabolism of cofactors and vitamins

Modules complete in this genome
  Heme biosynthesis, bacteria, glutamyl-tRNA => coproporphyrin III => heme (M00926)
